D-glycero-D-manno-heptose 7-phosphate biosynthesis in Cereibacter ovatus

Class: Carbohydrate biosynthesis. Proteins placed by automatic annotation (unreviewed entries).

Sub-pathway: D-glycero-alpha-D-manno-heptose 7-phosphate and D-glycero-beta-D-manno-heptose 7-phosphate from sedoheptulose 7-phosphate
Step 1 of 1: D-sedoheptulose-7-phosphate isomerase (EC 5.3.1.28). Genes: gmhA (SAMN05878503_12318, A0A285D580)
  2 D-sedoheptulose 7-phosphate = D-glycero-alpha-D-manno-heptose 7-phosphate + D-glycero-beta-D-manno-heptose 7-phosphate [RHEA:27489]
